S-adenosyl-L-methionine biosynthesis in Lentisphaera araneosa HTCC2155

Class: Amino-acid biosynthesis. Proteins placed by automatic annotation (unreviewed entries).

Sub-pathway: S-adenosyl-L-methionine from L-methionine
Step 1 of 1: methionine adenosyltransferase (EC 2.5.1.6). Genes: metK (LNTAR_14187, A6DH89)
  L-methionine + ATP + H2O = S-adenosyl-L-methionine + phosphate + diphosphate [RHEA:21080]
